A KEGG organism pathway
Organism: Acidovorax temperans (Prokaryotes > Bacteria > Betaproteobacteria > Acidovorax)
The steps and any description are KEGG's general ones. This genome's genes are matched to them by orthology.

## Genes
  rocF (PQV96_01370): arginase [K01476; EC 3.5.3.1]
  petA (PQV96_16575): ubiquinol-cytochrome c reductase iron-sulfur subunit [K00411; EC 7.1.1.8]
  petA (PQV96_16820): ubiquinol-cytochrome c reductase iron-sulfur subunit [K00411; EC 7.1.1.8]

The pathway described above: Efferocytosis - Acidovorax temperans
KEGG pathway atem04148
Class: Cellular Processes > Transport and catabolism
